Fatty acid oxidation in Faecalibacterium prausnitzii ERR1022484
Subsystem of AGORA2 Faecalibacterium prausnitzii ERR1022484, a genome-scale metabolic model of Faecalibacterium prausnitzii ERR1022484, version 2.01. It holds 8 reactions and 4 genes.

1. acetyl-CoA C-acyltransferase (butanoyl-CoA) (r), EC 2.3.1.16
   Acetyl-CoA + Butanoyl-CoA <-> 3-Oxohexanoyl-CoA + CoA  (cytosol)
   Genes: ERR1022484.contigs.RAST.CDS.2988 or ERR1022484.contigs.RAST.CDS.2988

2. acetyl-CoA C-acyltransferase (hexanoyl-CoA) (r), EC 2.3.1.16
   Acetyl-CoA + Hexanoyl-CoA (n-C6:0CoA) <-> 3-Oxooctanoyl-CoA + CoA  (cytosol)
   Genes: ERR1022484.contigs.RAST.CDS.2988

3. acetyl-CoA C-acyltransferase (octanoyl-CoA) (r), EC 2.3.1.16
   Acetyl-CoA + Octanoyl-CoA (n-C8:0CoA) <-> 3-Oxodecanoyl-CoA + CoA  (cytosol)
   Genes: ERR1022484.contigs.RAST.CDS.2988

4. acetyl-CoA C-acyltransferase (decanoyl-CoA) (r), EC 2.3.1.16
   Acetyl-CoA + Decanoyl-CoA (n-C10:0CoA) <-> 3-Oxododecanoyl-CoA + CoA  (cytosol)
   Genes: ERR1022484.contigs.RAST.CDS.2988

5. acetyl-CoA C-acyltransferase (dodecanoyl-CoA) (r), EC 2.3.1.16
   Acetyl-CoA + Dodecanoyl-CoA (n-C12:0CoA) <-> 3-Oxotetradecanoyl-CoA + CoA  (cytosol)
   Genes: ERR1022484.contigs.RAST.CDS.2988

6. acetyl-CoA C-acyltransferase (tetradecanoyl-CoA) (r), EC 2.3.1.16
   Acetyl-CoA + Tetradecanoyl-CoA (n-C14:0CoA) <-> 3-oxopalmitoyl-CoA(4-) + CoA  (cytosol)
   Genes: ERR1022484.contigs.RAST.CDS.2988

7. Acetyl Coenzyme A Acp Transacylase, EC 2.3.1.38
   acyl carrier protein + Acetyl-CoA <-> Acetyl-ACP + CoA  (cytosol)
   Genes: ERR1022484.contigs.RAST.CDS.2064 and ERR1022484.contigs.RAST.CDS.2059

8. Malonyl Coenzyme A-Acp Transacylase, EC 2.3.1.85
   acyl carrier protein + Malonyl-CoA <-> CoA + Malonyl-[acyl-carrier protein]  (cytosol)
   Genes: ERR1022484.contigs.RAST.CDS.2062